Glycerophospholipid metabolism in Reinekea blandensis MED297

Class: Membrane lipid metabolism. Proteins placed by automatic annotation (unreviewed entries).

Member: glycerol-3-phosphate dehydrogenase [NAD(P)(+)] (EC 1.1.1.94); glycerol-3-phosphate dehydrogenase (NAD(+)) (EC 1.1.1.8). Genes: gpsA (MED297_02337, A4BEJ4)
  sn-glycerol 3-phosphate + NAD(+) = dihydroxyacetone phosphate + NADH + H(+) [RHEA:11092]
  sn-glycerol 3-phosphate + NADP(+) = dihydroxyacetone phosphate + NADPH + H(+) [RHEA:11096]
